Organism: Solanum lycopersicum
Source: MapMan bin assignment (PLAZA 5.0)

Genes assigned to this bin (1):
- Solyc01g005030.4

MapMan bin: Protein modification > phosphorylation > TKL protein kinase superfamily > MLK protein kinase families > protein kinase (MLK-II)
Identifier: 18.4.1.31.2
Parent bin: Protein modification > phosphorylation > TKL protein kinase superfamily > MLK protein kinase families
